RNA processing > RNA modification > N6-threonylcarbamoylation > KEOPS/EKC threonylcarbamoyl-AMP synthase complex > component KAE1
Triticum turgidum, MapMan bin assignment (PLAZA 5.0)

Identifier: 16.5.2.2.1
Parent bin: RNA processing > RNA modification > N6-threonylcarbamoylation > KEOPS/EKC threonylcarbamoyl-AMP synthase complex

Genes assigned to this bin (2):
- TRITD1Av1G058470
- TRITD1Bv1G067590
